# Starch and sucrose metabolism - Capra hircus (goat)
KEGG pathway chx00500
Organism: Capra hircus (goat) (Eukaryotes > Animals > Mammals > Artiodactyla)
The steps and any description are KEGG's general ones. This genome's genes are matched to them by orthology.
Class: Metabolism > Carbohydrate metabolism

[Glycogen biosynthesis, glucose-1P => glycogen/starch (module M00854, complete in this genome)]
1) D-Glucose 1-phosphate => UDP-glucose. UTP + D-Glucose 1-phosphate <=> Diphosphate + UDP-glucose (R00289, EC 2.7.7.9). Catalysed by UTP--glucose-1-phosphate uridylyltransferase: UGP2 (102177249).
2) UDP-glucose => Amylose. UDP-glucose + Amylose <=> UDP + Amylose (R00292, EC 2.4.1.11). Catalysed by glycogen synthase: GYS1 (102188970), GYS2 (102189015); glycogenin: GYG2 (102175944), GYG1 (102184201).
3) From the substrate of step 1: D-Glucose 1-phosphate => ADP-glucose. Reaction R00948. No gene is listed for this step.
4) ADP-glucose => Amylose. Reaction R02421. No gene is listed for this step.
5) Amylose <=> Starch (R02110, EC 2.4.1.18). Catalysed by 1,4-alpha-glucan branching enzyme: GBE1 (102186052).

[Glycogen degradation, glycogen => glucose-6P (module M00855, complete in this genome)]
1) Starch => D-Glucose 1-phosphate. Starch + Orthophosphate <=> Amylose + D-Glucose 1-phosphate (R02111, EC 2.4.1.1). Catalysed by glycogen phosphorylase: PYGM (102183771), PYGB (102185666), PYGL (102190697); glycogen debranching enzyme: AGL (102178874).
2) D-Glucose 1-phosphate <=> D-Glucose 6-phosphate (R08639, EC 5.4.2.2). Catalysed by phosphoglucomutase: PGM1 (102183563).

[Further reactions]
- D-Glucose => D-Glucose 6-phosphate. ATP + D-Glucose <=> ADP + D-Glucose 6-phosphate (R00299, EC 2.7.1.1, 2.7.1.2). Catalysed by hexokinase: HK2 (102168356), HK3 (102182403), HKDC1 (102189736), HK1 (102190759); glucokinase: GCK (102185429).
- D-Glucose 6-phosphate => D-Glucose. D-Glucose 6-phosphate + H2O <=> D-Glucose + Orthophosphate (R00303, EC 3.1.3.9). Catalysed by glucose-6-phosphatase: G6PC1 (102170730), G6PC2 (102174704), G6PC3 (102179979).
- alpha,alpha-Trehalose => D-Glucose. alpha,alpha-Trehalose + H2O <=> 2 D-Glucose (R00010, EC 3.2.1.28). Catalysed by alpha,alpha-trehalase: TREH (102183708).
- D-Glucose 6-phosphate <=> D-Fructose 6-phosphate (R00771, EC 5.3.1.9). Catalysed by glucose-6-phosphate isomerase: GPI (102189150).
- D-Glucose 1-phosphate => alpha-D-Glucose 1,6-bisphosphate. 3-Phospho-D-glyceroyl phosphate + D-Glucose 1-phosphate <=> 3-Phospho-D-glycerate + alpha-D-Glucose 1,6-bisphosphate (R01660, EC 2.7.1.106). Catalysed by glucose-1,6-bisphosphate synthase: PGM2L1 (108633293).
- Cellobiose => D-Glucose. Cellobiose + H2O <=> 2 D-Glucose (R00306, EC 3.2.1.21). Catalysed by beta-glucosidase: 102180474.
- Cellodextrin => Cellobiose + D-Glucose. Cellodextrin + (n-2) H2O <=> (n-2) D-Glucose + Cellobiose (R02887, EC 3.2.1.21). Catalysed by beta-glucosidase: 102180474.
- Starch => D-Glucose. Starch + H2O <=> D-Glucose + Starch (R01790, EC 3.2.1.3). Catalysed by maltase-glucoamylase: MGAM (102179067), MGAM2 (102180726).
- Starch <=> Dextrin + Maltose (R02112, EC 3.2.1.1). Catalysed by alpha-amylase: 102169350, 102169641.
- Maltose => D-Glucose. Maltose + H2O <=> 2 D-Glucose (R00028, EC 3.2.1.20). Catalysed by maltase-glucoamylase: MGAM, MGAM2; lysosomal alpha-glucosidase: GAA (102175798); neutral alpha-glucosidase C: GANC (102189487).
- Dextrin => D-Glucose. Dextrin + H2O <=> D-Glucose + Dextrin (R01791, EC 3.2.1.10, 3.2.1.3). Catalysed by sucrase-isomaltase: SI (102187897); maltase-glucoamylase: MGAM, MGAM2.
- Maltodextrin => Maltose. Maltodextrin + H2O <=> Maltose (R11262, EC 3.2.1.1). Catalysed by alpha-amylase: 102169350, 102169641.
- UDP-glucose => D-Glucose 1-phosphate. UDP-glucose + H2O <=> UMP + D-Glucose 1-phosphate (R00287, EC 3.6.1.9). Catalysed by ectonucleotide pyrophosphatase/phosphodiesterase family member 1/3: ENPP3 (102169872), ENPP1 (102190787).
- Sucrose => D-Glucose + D-Fructose. Sucrose + H2O <=> D-Fructose + D-Glucose (R00801, EC 3.2.1.10, 3.2.1.20, 3.2.1.48). Catalysed by sucrase-isomaltase: SI; maltase-glucoamylase: MGAM, MGAM2; lysosomal alpha-glucosidase: GAA; neutral alpha-glucosidase C: GANC.
- D-Fructose => D-Fructose 6-phosphate. ATP + D-Fructose <=> ADP + D-Fructose 6-phosphate (R00760, EC 2.7.1.1). Catalysed by hexokinase: HK2, HK3, HKDC1, HK1.
- Isomaltose => D-Glucose. Isomaltose + H2O <=> alpha-D-Glucose + D-Glucose (R01718, EC 3.2.1.10). Catalysed by sucrase-isomaltase: SI.
- beta-D-Glucoside => D-Glucose. beta-D-Glucoside + H2O <=> D-Glucose + ROH (R03527, EC 3.2.1.21). Catalysed by beta-glucosidase: 102180474.

[Other genes on the map]
- PGM2 (102174732): phosphoglucomutase-2 [K15779; EC 5.4.2.2, 5.4.2.7]

[Modules complete in this genome]
- Glycogen degradation, glycogen => glucose-6P (M00855)
- Glycogen biosynthesis, glucose-1P => glycogen/starch (M00854)
